Protein lipoylation via endogenous pathway in Oceanospirillum sediminis

Class: Protein modification. Proteins placed by automatic annotation (unreviewed entries).

Sub-pathway: protein N(6)-(lipoyl)lysine from octanoyl-[acyl-carrier-protein]
Step 1 of 2: lipoyl(octanoyl) transferase (EC 2.3.1.181). Genes: lipB (H4O21_02635, A0A839IMH5)
  octanoyl-[ACP] + L-lysyl-[protein] = N(6)-octanoyl-L-lysyl-[protein] + holo-[ACP] + H(+) [RHEA:17665]
Step 2 of 2: lipoyl synthase (EC 2.8.1.8). Genes: lipA (H4O21_02630, A0A839IK05), lipA (H4O21_00285, A0A839IK07)
  [[Fe-S] cluster scaffold protein carrying a second [4Fe-4S](2+) cluster] + N(6)-octanoyl-L-lysyl-[protein] + 2 oxidized [2Fe-2S]-[ferredoxin] + 2 S-adenosyl-L-methionine + 4 H(+) = [[Fe-S] cluster scaffold protein] + N(6)-[(R)-dihydrolipoyl]-L-lysyl-[protein] + 4 Fe(3+) + 2 hydrogen sulfide + 2 5'-deoxyadenosine + 2 L-methionine + 2 reduced [2Fe-2S]-[ferredoxin] [RHEA:16585]
